16bestgem Dictyota dichotoma MALE: reductive TCA cycle II
Organism: Dictyota dichotoma
4 reactions and 19 genes.

- (S)-malate <-> fumarate + H2O in the cytosol. (S)-Malate hydro-lyase, encoded by (D_dichotoma_M_contig233_7897_1) or (D_dichotoma_M_contig928_20029_1) or (D_dichotoma_M_contig1161_1322_1) or (D_dichotoma_M_contig508_15461_1).
- a menaquinol + fumarate <-> a menaquinone + succinate in the cytosol. succinate dehydrogenase (ubiquinone), encoded by (D_dichotoma_M_contig353_11946_1) or (D_dichotoma_M_contig103_336_1) or (D_dichotoma_M_contig138_2808_1) or (D_dichotoma_M_contig162_4343_1) or (D_dichotoma_M_contig997_20567_1 and D_dichotoma_M_contig2319_7858_1).
- succinate + coenzyme A + ATP <-> succinyl-CoA + ADP + phosphate in the cytosol. Succinate:CoA ligase (ADP-forming), encoded by (D_dichotoma_M_contig3293_11318_1) or (D_dichotoma_M_contig2510_8631_1) or (D_dichotoma_M_contig591_16773_1).
- (S)-malate + NAD+ <-> oxaloacetate + NADH + H+ in the cytosol. (S)-malate:NAD+ oxidoreductase, encoded by (D_dichotoma_M_contig1457_3339_1) or (D_dichotoma_M_contig1599_4152_1) or (D_dichotoma_M_contig1459_3349_1) or (D_dichotoma_M_contig89_19663_1) or (D_dichotoma_M_contig7_17864_1) or (D_dichotoma_M_contig1599_4152_1 and D_dichotoma_M_contig89_19663_1) or (D_dichotoma_M_contig386_12782_1).

Genes: D_dichotoma_M_contig233_7897_1, D_dichotoma_M_contig928_20029_1, D_dichotoma_M_contig1161_1322_1, D_dichotoma_M_contig508_15461_1, D_dichotoma_M_contig1457_3339_1, D_dichotoma_M_contig1599_4152_1, D_dichotoma_M_contig1459_3349_1, D_dichotoma_M_contig89_19663_1, D_dichotoma_M_contig7_17864_1, D_dichotoma_M_contig386_12782_1, D_dichotoma_M_contig353_11946_1, D_dichotoma_M_contig103_336_1, D_dichotoma_M_contig138_2808_1, D_dichotoma_M_contig162_4343_1, D_dichotoma_M_contig997_20567_1, D_dichotoma_M_contig2319_7858_1, D_dichotoma_M_contig3293_11318_1, D_dichotoma_M_contig2510_8631_1, D_dichotoma_M_contig591_16773_1